One subsystem of EMBL GEMs Methylophaga aminisulfidivorans MP, a genome-scale metabolic model of Methylophaga aminisulfidivorans MP: 10 reactions and 14 genes.
The model file names no subsystems; reactions are grouped by the subsystem or pathway that their identifiers have in BiGG, VMH, KEGG or MetaCyc, so a group may be only a fragment of its pathway.

reaction | equation | compartment | EC | gene rule | PMID
Phosphoribosylpyrophosphate synthetase | ATP + Alpha-D-Ribose 5-phosphate <-> AMP + H+ + 5-Phospho-alpha-D-ribose 1-diphosphate | cytosol | 2.7.6.1 | WP_007144386.1 or WP_007145377.1 | -
ATP phosphoribosyltransferase | ATP + 5-Phospho-alpha-D-ribose 1-diphosphate -> Diphosphate + 1-(5-Phosphoribosyl)-ATP | cytosol | 2.4.2.17 | WP_007146981.1 | -
Phosphoribosyl-ATP pyrophosphatase | H2O + 1-(5-Phosphoribosyl)-ATP -> H+ + Diphosphate + 1-(5-Phosphoribosyl)-AMP | cytosol | 3.6.1.31 | QQL60_RS13225 | -
Phosphoribosyl-AMP cyclohydrolase | H2O + 1-(5-Phosphoribosyl)-AMP -> 1-(5-Phosphoribosyl)-5-[(5-phosphoribosylamino)methylideneamino]imidazole-4-carboxamide | cytosol | 3.5.4.19 | WP_007144242.1 | -
1-(5-phosphoribosyl)-5-[(5-phosphoribosylamino)methylideneamino)imidazole-4-carboxamide isomerase | 1-(5-Phosphoribosyl)-5-[(5-phosphoribosylamino)methylideneamino]imidazole-4-carboxamide <-> 5-[(5-phospho-1-deoxyribulos-1-ylamino)methylideneamino]-1-(5-phosphoribosyl)imidazole-4-carboxamide | cytosol | 5.3.1.16 | hisA or WP_083821402.1 | -
Imidazole-glycerol-3-phosphate synthase | L-Glutamine + 5-[(5-phospho-1-deoxyribulos-1-ylamino)methylideneamino]-1-(5-phosphoribosyl)imidazole-4-carboxamide -> 5-Amino-1-(5-Phospho-D-ribosyl)imidazole-4-carboxamide + D-erythro-1-(Imidazol-4-yl)glycerol 3-phosphate + L-Glutamate + H+ | cytosol | 4.1.3.- | hisF and WP_007144245.1 | -
Imidazoleglycerol-phosphate dehydratase | D-erythro-1-(Imidazol-4-yl)glycerol 3-phosphate -> H2O + 3-(Imidazol-4-yl)-2-oxopropyl phosphate | cytosol | 4.2.1.19 | hisB | -
Histidinol-phosphate transaminase | L-Glutamate + 3-(Imidazol-4-yl)-2-oxopropyl phosphate -> 2-Oxoglutarate + L-Histidinol phosphate | cytosol | 2.6.1.9 | WP_007146979.1 | -
Histidinol-phosphatase | H2O + L-Histidinol phosphate -> L-Histidinol + Phosphate | cytosol | 3.1.3.15 | gmhB or WP_007144545.1 | -
Histidinol dehydrogenase | H2O + L-Histidinol + 2 NAD+ -> 3 H+ + L-Histidine + 2 NADH | cytosol | 1.1.1.23 | WP_007146980.1 | -

Genes: WP_007146981.1, WP_007146980.1, gmhB, WP_007144545.1, WP_007146979.1, hisF, WP_007144245.1, hisB, WP_007144242.1, QQL60_RS13225, hisA, WP_083821402.1, WP_007144386.1, WP_007145377.1

Subsystem: Histidine metabolism